One subsystem of 1986146.3 (emmamglass/ProbioticsAndWomensHealth), a genome-scale metabolic model of Desulfobulbus oralis: 9 reactions and 9 genes.
The model file names no subsystems; reactions are grouped by the subsystem or pathway that their identifiers have in BiGG, VMH, KEGG or MetaCyc, so a group may be only a fragment of its pathway.
Gene identifiers with a prefix, such as pib:BBD41_15905, appear to be sequence matches in KEGG and can belong to other species.

reaction | equation | compartment | EC | gene rule | PMID
Phosphatidylglycerol:Membrane-Derived-Oligosaccharide-D-Glucose Glycerophosphotransferase | Diglucosyl-diacylglycerol + Phosphatidylglycerol ⇌ Glycerophosphoglycoglycerolipid + 1,2-Diacyl-sn-glycerol | cytosol | 2.7.8.20 | pib:BBD41_15905 or deo:CAY53_11410 or deo:CAY53_06345 | -
UDPglucose:1,2-diacylglycerol 3-D-glucosyltransferase | UDP-glucose + 1,2-Diacyl-sn-glycerol ⇌ Glcbeta1->3acyl2Gro + UDP | cytosol | 2.4.1.157, 2.4.1.336 | stri:C7M71_001420 | -
Acyl-Coa:1,2-Diacyl-Sn-Glycerol O-Acyltransferase | Triglyceride + CoA ⇌ Acyl-CoA + 1,2-Diacyl-sn-glycerol | cytosol | 2.3.1.20 | cgy:CGLY_07310 | -
ATP:1,2-diacylglycerol 3-phosphotransferase | ATP + 1,2-Diacyl-sn-glycerol ⇌ ADP + H+ + 1,2-diacyl-sn-glycerol 3-phosphate | cytosol | 2.7.1.107 | deo:CAY53_03515 | -
Diacylglycerol Acylhydrolase | H2O + 1,2-Diacyl-sn-glycerol ⇌ Glyceride + Carboxylic acid + H+ | cytosol | 3.1.1.3, 3.1.1.79 | deo:CAY53_05790 | -
Monoacylglycerol Acylhydrolase | H2O + Glyceride ⇌ Carboxylic acid + H+ + Glycerol | cytosol | 3.1.1.23, 3.1.1.79 | ptx:ABW99_11050 | -
ATP:glycerol 3-phosphotransferase | ATP + Glycerol ⇌ ADP + H+ + Glycerol-3-phosphate | cytosol | 2.7.1.30 | - | -
D-Glyceraldehyde:Nad+ Oxidoreductase | D-Glyceraldehyde + H2O + NAD → Glycerate + NADH + 2 H+ | cytosol | 1.2.1.3 | deo:CAY53_05565 | -
Triacylglycerol acylhydrolase | H2O + Triglyceride ⇌ 1,2-Diacyl-sn-glycerol + H+ + Fatty acid | cytosol | 3.1.1.3 | deo:CAY53_05790 | -

Genes: stri:C7M71_001420, pib:BBD41_15905, deo:CAY53_11410, deo:CAY53_06345, cgy:CGLY_07310, deo:CAY53_03515, deo:CAY53_05565, deo:CAY53_05790, ptx:ABW99_11050

Subsystem: Glycerolipid metabolism